L-leucine biosynthesis in Thomasclavelia cocleata

Class: Amino-acid biosynthesis. Proteins placed by automatic annotation (unreviewed entries).

Sub-pathway: L-leucine from 3-methyl-2-oxobutanoate
Step 1 of 4: 2-isopropylmalate synthase (EC 2.3.3.13). Genes: leuA (SAMN04489758_13228, A0A1I0GMX9)
  3-methyl-2-oxobutanoate + acetyl-CoA + H2O = (2S)-2-isopropylmalate + CoA + H(+) [RHEA:21524]
Step 2 of 4: 3-isopropylmalate dehydratase (EC 4.2.1.33). Genes: leuD (SAMN04489758_13224, A0A1I0GMH7), leuC (SAMN04489758_13225, A0A1I0GMI0)
  (2R,3S)-3-isopropylmalate = (2S)-2-isopropylmalate [RHEA:32287]
Step 3 of 4: 3-isopropylmalate dehydrogenase (EC 1.1.1.85). Genes: leuB (SAMN04489758_13223, A0A1I0GPS8)
  (2R,3S)-3-isopropylmalate + NAD(+) = 4-methyl-2-oxopentanoate + CO2 + NADH [RHEA:32271]
Step 4 of 4: branched-chain-amino-acid transaminase (EC 2.6.1.42). Genes: SAMN04489758_14410 (A0A1I0H7I5)
  L-leucine + 2-oxoglutarate = 4-methyl-2-oxopentanoate + L-glutamate [RHEA:18321]
  L-valine + 2-oxoglutarate = 3-methyl-2-oxobutanoate + L-glutamate [RHEA:24813]
  L-isoleucine + 2-oxoglutarate = (S)-3-methyl-2-oxopentanoate + L-glutamate [RHEA:24801]
